Organism: Secale cereale
Source: MapMan bin assignment (PLAZA 5.0)

Genes assigned to this bin (15):
GWHGASIY014746, GWHGASIY014817, GWHGASIY016953, GWHGASIY019141, GWHGASIY019292, GWHGASIY019433, GWHGASIY019449, GWHGASIY020179, GWHGASIY025404, GWHGASIY025405, GWHGASIY029430, GWHGASIY036619, GWHGASIY036637, GWHGASIY042772, GWHGASIY043595

MapMan bin: Solute transport > carrier-mediated transport > MFS superfamily > DHA-1 family > metal chelator transporter (ZIF/TOM)
Identifier: 24.2.2.2.1
Parent bin: Solute transport > carrier-mediated transport > MFS superfamily > DHA-1 family
